Pathway: Vitamin digestion and absorption - Ustilaginoidea virens
KEGG pathway uvi04977
Organism: Ustilaginoidea virens (Eukaryotes > Fungi > Ascomycetes > Sordariomycetes)
Genes are placed on KEGG's reference pathway by orthology. The organism may not use every step.
Only part of this genome's gene assignments is listed here.
Class: Organismal Systems > Digestive system

## Genes
  UV8b_02782 (66063560): ATP-binding cassette, subfamily C (CFTR/MRP), member 1 [K05665; EC 7.6.2.3]
  UV8b_06564 (66067341): ATP-binding cassette, subfamily C (CFTR/MRP), member 1 [K05665; EC 7.6.2.3]
  UV8b_01123 (66061901): LMBR1 domain-containing protein 1 [K14617]
